Tyrosine, Tryptophan, and Phenylalanine Metabolism in Thermus islandicus DSM 21543
Subsystem of EMBL GEMs Thermus islandicus DSM 21543, a genome-scale metabolic model of Thermus islandicus DSM 21543. It holds 21 reactions and 23 genes.
The model file names no subsystems; reactions are grouped by the subsystem or pathway that their identifiers have in BiGG, VMH, KEGG or MetaCyc, so a group may be only a fragment of its pathway.

- D-Erythrose 4-phosphate + H2O + Phosphoenolpyruvate -> 2-Dehydro-3-deoxy-D-arabino-heptonate 7-phosphate + Phosphate in the cytosol. 3-deoxy-D-arabino-heptulosonate 7-phosphate synthetase (EC 2.5.1.54), encoded by WP_022798194.1 or WP_022798359.1.
- 2-Dehydro-3-deoxy-D-arabino-heptonate 7-phosphate -> 3-Dehydroquinate + Phosphate in the cytosol. 3-dehydroquinate synthase (EC 4.2.3.4), encoded by WP_022797418.1.
- 3-Dehydroquinate -> 3-Dehydroshikimate + H2O in the cytosol. 3-dehydroquinate dehydratase, irreversible (EC 4.2.1.10), encoded by WP_022798661.1.
- 3-Dehydroshikimate + H+ + NADPH <-> NADP+ + Shikimate in the cytosol. Shikimate dehydrogenase (EC 1.1.1.282), encoded by WP_022798805.1.
- ATP + Shikimate -> ADP + H+ + Shikimate 5-phosphate in the cytosol. Shikimate kinase (EC 2.7.1.71), encoded by WP_022797417.1.
- Phosphoenolpyruvate + Shikimate 5-phosphate <-> 5-O-(1-Carboxyvinyl)-3-phosphoshikimate + Phosphate in the cytosol. 3-phosphoshikimate 1-carboxyvinyltransferase (EC 2.5.1.19), encoded by WP_022797352.1.
- 5-O-(1-Carboxyvinyl)-3-phosphoshikimate -> Chorismate + Phosphate in the cytosol. Chorismate synthase (EC 4.2.3.5), encoded by WP_022797416.1.
- Chorismate + L-Glutamine -> Anthranilate + L-Glutamate + H+ + Pyruvate in the cytosol. Anthranilate synthase (EC 4.1.3.27), encoded by WP_022798336.1 or WP_022799042.1 or (WP_022798337.1 and WP_028490664.1).
- Anthranilate + 5-Phospho-alpha-D-ribose 1-diphosphate -> Diphosphate + N-(5-Phospho-D-ribosyl)anthranilate in the cytosol. Anthranilate phosphoribosyltransferase (EC 2.4.2.18), encoded by WP_022798336.1.
- N-(5-Phospho-D-ribosyl)anthranilate -> 1-(2-Carboxyphenylamino)-1-deoxy-D-ribulose 5-phosphate in the cytosol. Phosphoribosylanthranilate isomerase (irreversible) (EC 5.3.1.24), encoded by WP_022799118.1.
- 1-(2-Carboxyphenylamino)-1-deoxy-D-ribulose 5-phosphate + H+ -> C'-(3-Indolyl)-glycerol 3-phosphate + CO2 + H2O in the cytosol. Indole-3-glycerol-phosphate synthase (EC 4.1.1.48), encoded by WP_022798276.1.
- C'-(3-Indolyl)-glycerol 3-phosphate + L-Serine -> Glyceraldehyde 3-phosphate + H2O + L-Tryptophan in the cytosol. Tryptophan synthase (indoleglycerol phosphate) (EC 4.2.1.20), encoded by WP_022798411.1 and WP_028490677.1.
- C'-(3-Indolyl)-glycerol 3-phosphate -> Glyceraldehyde 3-phosphate + Indole in the cytosol. Tryptophan synthase (indoleglycerol phosphate) (EC 4.2.1.20), encoded by WP_022798411.1 or WP_022799040.1.
- Indole + L-Serine -> H2O + L-Tryptophan in the cytosol. Tryptophan synthase (indole) (EC 4.2.1.20), encoded by WP_028490677.1.
- 2-Oxoglutarate + L-Phenylalanine <-> L-Glutamate + Phenylpyruvate in the cytosol. Phenylalanine transaminase (EC 2.6.1.9), encoded by WP_022797325.1 or WP_022797512.1 or WP_022798059.1.
- 2-Oxoglutarate + L-Tyrosine <-> 3-(4-Hydroxyphenyl)pyruvate + L-Glutamate in the cytosol. Tyrosine transaminase (EC 2.6.1.1, 2.6.1.5, 2.6.1.57), encoded by WP_022797512.1 or WP_022798059.1.
- 3-(4-Hydroxyphenyl)pyruvate + CoA + Ferredoxin (oxidized form 4:2) <-> CO2 + H+ + 4 Hydroxyphenylacetyl CoA C29H42N7O18P3S + Ferredoxin (reduced form 4:2) in the cytosol. Indolepyruvate ferredoxin oxidoreductase (hydroxyphenylpyvurate), no gene assigned.
- CoA + Indolepyruvate + Ferredoxin (oxidized form 4:2) <-> CO2 + H+ + Ferredoxin (reduced form 4:2) + S-2-(indol-3-yl)acetyl-CoA in the cytosol. Indolepyruvate ferredoxin oxidoreductase, no gene assigned.
- Chorismate -> Prephenate in the cytosol. Chorismate mutase (EC 5.4.99.5), encoded by WP_022797915.1 or WP_022798359.1.
- NAD+ + Prephenate -> 3-(4-Hydroxyphenyl)pyruvate + CO2 + NADH in the cytosol. Prephenate dehydrogenase (EC 1.3.1.12), encoded by WP_022798193.1.
- H+ + Prephenate -> CO2 + H2O + Phenylpyruvate in the cytosol. Prephenate dehydratase (EC 4.2.1.91), encoded by WP_022798421.1.